Organism: Aquilegia oxysepala
Source: MapMan bin assignment (PLAZA 5.0)

Genes assigned to this bin (2):
- Aqoxy5G01252
- Aqoxy6G01353

MapMan bin: Phytohormone action > brassinosteroid > perception and signal transduction > receptor complex > receptor kinase inhibitor (BKI)
Identifier: 11.3.2.1.3
Parent bin: Phytohormone action > brassinosteroid > perception and signal transduction > receptor complex
